MapMan bin: Phytohormone action > abscisic acid > perception and signalling > signal transducer (KEG)
Species: Ceratophyllum demersum
Database: MapMan bin assignment (PLAZA 5.0)
Identifier: 11.1.2.4
Parent bin: Phytohormone action > abscisic acid > perception and signalling

Genes assigned to this bin (4):
- CDE09G1076
- CDE02G1072
- CDE02G3571
- CDE09G0620
